N(7)-methylguanine-tRNA biosynthesis in Domibacillus antri

Class: tRNA modification. Proteins placed by automatic annotation (unreviewed entries).

Member: tRNA (guanine(46)-N(7))-methyltransferase (EC 2.1.1.33). Genes: trmB (BTO30_08655, A0A1Q8Q5U1)
  guanosine(46) in tRNA + S-adenosyl-L-methionine = N(7)-methylguanosine(46) in tRNA + S-adenosyl-L-homocysteine [RHEA:42708]
